One subsystem of Alloclostridium_intestinigallinarum_corn_gapFilled_adapted (ParkinsonLab/Chicken_microbiome), a genome-scale metabolic model of Candidatus Alloclostridium intestinigallinarum: 7 reactions and 1 gene.

1. L-Aspartate:2-oxoglutarate aminotransferase, EC 2.6.1.1
   2-Oxoglutarate + L-Aspartate <=> Oxaloacetate + L-Glutamate  (cytosol)
   Genes: k141_1027_432_1415

2. L-Phenylalanine:2-oxoglutarate aminotransferase, EC 2.6.1.1, 2.6.1.57, 2.6.1.27
   2-Oxoglutarate + L-Phenylalanine <=> L-Glutamate + Phenylpyruvate  (cytosol)
   Genes: k141_1027_432_1415

3. L-Tyrosine:2-oxoglutarate aminotransferase, EC 2.6.1.1
   2-Oxoglutarate + L-Tyrosine <=> L-Glutamate + p-hydroxyphenylpyruvate  (cytosol)
   Genes: k141_1027_432_1415

4. L-Cysteine:2-oxoglutarate aminotransferase, EC 2.6.1.1
   2-Oxoglutarate + L-Cysteine <=> L-Glutamate + Mercaptopyruvate  (cytosol)
   Genes: k141_1027_432_1415

5. L-Cysteate:2-oxoglutarate aminotransferase, EC 2.6.1.1
   2-Oxoglutarate + L-Cysteate <=> L-Glutamate + 3-Sulfopyruvate  (cytosol)
   Genes: k141_1027_432_1415

6. 3-Sulfino-L-alanine:2-oxoglutarate aminotransferase, EC 2.6.1.1
   2-Oxoglutarate + 3-Sulfinoalanine <=> L-Glutamate + 3-Sulfinopyruvate  (cytosol)
   Genes: k141_1027_432_1415

7. L-erythro-4-Hydroxyglutamate:2-oxoglutarate aminotransferase, EC 2.6.1.1
   2-Oxoglutarate + (2S,4R)-2-amino-4-hydroxypentanedioate <=> L-Glutamate + (2R)-2-hydroxy-4-oxopentanedioate  (cytosol)
   Genes: k141_1027_432_1415

Subsystem: TCA cycle VIII (Chlamydia)